# Two-component system - Desulfonema limicola
KEGG pathway dli02020
Organism: Desulfonema limicola (Prokaryotes > Bacteria > Thermodesulfobacteriota > Desulfonema)
Genes are placed on KEGG's reference pathway by orthology. The organism may not use every step.
Class: Environmental Information Processing > Signal transduction

Two-component signal transduction systems enable bacteria to sense, respond, and adapt to changes in their environment or in their intracellular state. Each two-component system consists of a sensor protein-histidine kinase (HK) and a response regulator (RR). In the prototypical two-component pathway, the sensor HK phosphorylates its own conserved His residue in response to a signal(s) in the environment. Subsequently, the phosphoryl group of HK is transferred onto a specific Asp residue on the RR. The activated RR can then effect changes in cellular physiology, often by regulating gene expression. Two-component pathways thus often enable cells to sense and respond to stimuli by inducing changes in transcription.

Interactions and regulation (reference wiring, genes placed by orthology):
Key: -> activation, -| inhibition, => induced expression, =| repressed expression, --- binding, -+- dissociation, ..> indirect effect, -/- lost interaction, ... state change.
Orthophosphate is linked to dnl_04290 [phoR] group (dnl_04290 [phoR], dnl_21350 [phoR], dnl_31610 [phoR], dnl_40020 [phoR]) (relation type not given)
dnl_04290 [phoR] group -> dnl_40010 [phoB1]/dnl_45010 [phoB1] (phosphorylation)
dnl_40010 [phoB1]/dnl_45010 [phoB1] => phoB
glnD2/glnD1 -> glnB1
Zinc cation/Lead is linked to dnl_39820 [zraS] (relation type not given)
dnl_39820 [zraS] -> zraR1/dnl_04490 [zraR]/dnl_16240 [zraR] (phosphorylation)
zraR1/dnl_04490 [zraR]/dnl_16240 [zraR] => dnl_48270 [zraP]
dnl_53710 [ntrX] => dnl_53570 [nifA]
dnl_58230 [atoC] group (dnl_58230 [atoC], dnl_09850 [atoC], dnl_15910 [atoC], dnl_31740 [atoC]) => atoB/thlA/dnl_51930 [ACAT]
dnl_28410 [pilS] -> the complex of dnl_42690 [pilR] + rpoN (phosphorylation)
the complex of dnl_42690 [pilR] + rpoN => dnl_42680 [pilA]
dnl_33950 [kinB] -> dnl_33940 [algB] (phosphorylation)
Hydrogen is linked to the complex of dnl_63610 [hupU]/dnl_05510 [hupU] + dnl_63620 [hupV]/dnl_05500 [hupV] (relation type not given)
the complex of dnl_26900 [pilJ] + dnl_26870 [chpA] + cheW4 -> dnl_26840 [pilG] (phosphorylation)
the complex of cheA1 group (cheA1, cheA2, cheA3, dnl_61330 [cheA], dnl_63750 [cheA], dnl_01510 [cheA], dnl_02880 [cheA], dnl_05170 [cheA], dnl_34450 [cheA], dnl_35160 [cheA], dnl_40290 [cheA], dnl_40310 [cheA], dnl_44690 [cheA]) + dnl_13500 [tsr] group (dnl_13500 [tsr], dnl_54000 [mcp], dnl_54300 [mcp], dnl_59580 [mcp], dnl_59830 [mcp], dnl_60070 [mcp], dnl_61260 [mcp], dnl_61290 [mcp], dnl_63500 [mcp], dnl_63760 [mcp], dnl_01400 [mcp], dnl_01520 [mcp], dnl_03640 [mcp], dnl_03660 [mcp], dnl_03670 [mcp], dnl_04430 [mcp], dnl_05210 [mcp], dnl_05900 [mcp], dnl_08170 [mcp], dnl_11670 [mcp], dnl_11680 [mcp], dnl_13310 [mcp], dnl_15700 [mcp], dnl_18480 [mcp], dnl_18710 [mcp], dnl_20480 [mcp], dnl_21460 [mcp], dnl_21470 [mcp], dnl_21990 [mcp], dnl_22840 [mcp], dnl_23220 [mcp], dnl_26430 [mcp], dnl_27990 [mcp], dnl_28810 [mcp], dnl_31500 [mcp], dnl_33220 [mcp], dnl_33850 [mcp], dnl_34390 [mcp], dnl_34410 [mcp], dnl_34440 [mcp], dnl_35180 [mcp], dnl_35190 [mcp], dnl_36810 [mcp], dnl_37380 [mcp], dnl_38640 [mcp], dnl_39280 [mcp], dnl_40260 [mcp], dnl_40380 [mcp], dnl_41870 [mcp], dnl_44650 [mcp], dnl_46560 [mcp], dnl_46570 [mcp], dnl_46700 [mcp], dnl_48070 [mcp], dnl_48880 [mcp], dnl_50330 [mcp], dnl_51760 [mcp], dnl_53590 [mcp]) + cheW1 group (cheW1, cheW2, cheW3, cheW4, cheW6, cheW7, cheW8, cheW9, cheW10, dnl_61270 [cheW], dnl_34400 [cheW], dnl_35170 [cheW], dnl_44720 [cheW]) -> cheY12 group (cheY12, cheY3, cheY5, cheY6, cheY9, cheY10, cheY11, dnl_63730 [cheY], dnl_01480 [cheY], dnl_01500 [cheY], dnl_25680 [cheY]); cheB8 group (cheB8, cheB1, cheB2, cheB3, cheB4, cheB5, cheB6, cheB7, dnl_05160 [cheB], dnl_05260 [cheB], dnl_04860 [cheBR], dnl_04910 [cheBR]) (phosphorylation)
cheB8 group -| dnl_13500 [tsr] group (demethylation)
cheR6 group (cheR6, cheR1, cheR2, cheR3, cheR4, cheR5, dnl_01470 [cheR], dnl_44670 [cheR], dnl_04860 [cheBR], dnl_04910 [cheBR]) -> dnl_13500 [tsr] group (methylation)
the complex of dnl_63770 [wspA] + dnl_02390 [wspB]/dnl_63710 [wspD] + dnl_63720 [wspE] -> dnl_63780 [wspF] (phosphorylation)
dnl_63780 [wspF] -| dnl_63770 [wspA] (demethylation)
dnl_63700 [wspC] -> dnl_63770 [wspA] (methylation)
dnl_63650 [divK] -| dnl_64120 [cckA] (indirect effect)
dnl_54160 [regA] => dnl_13300 [CYC]/dnl_21980 [CYC]/dnl_23420 [CYC]; dnl_53570 [nifA]; cydA; cydB

Genes:
dnl_04290: Two component system sensor histidine kinase [K07636; EC 2.7.13.3]
dnl_21350: Histidine kinase/HSP90-like domain-containing protein [K07636; EC 2.7.13.3]
dnl_31610: Two component system response regulator/histidine kinase, PAS domain-containing [K07636; EC 2.7.13.3]
dnl_40020: Histidine kinase superfamily protein [K07636; EC 2.7.13.3]
dnl_40010: Two component system response regulator, DNA-binding domain-containing [K07658]
dnl_45010: Two component system response regulator, DNA-binding domain-containing [K07658]
phoB (dnl_11760): Alkaline phosphatase 3 [K01077; EC 3.1.3.1]
dnl_54310: PBM domain-containing protein [K02040]
dnl_59920: Phosphate-binding protein [K02040]
dnl_15690: Periplasmic binding domain-containing protein [K02040]
degP (dnl_18910): Serine protease, do-like [K04771; EC 3.4.21.107]
dnaA (dnl_26560): Chromosomal replication initiator protein [K02313]
dnl_57040: Two component system response regulator [K02490]
dnl_23210: Two component system response regulator, LuxR domains-containing [K07689]
dnl_15660: Histidine kinase, PAS domain-containing [K07679; EC 2.7.13.3]
glnD2 (dnl_57280): Bifunctional uridylyltransferase/uridylyl-removing enzyme [K00990; EC 2.7.7.59]
glnD1 (dnl_52270): Bifunctional uridylyltransferase/uridylyl-removing enzyme [K00990; EC 2.7.7.59]
glnB1 (dnl_52300): Nitrogen regulatory protein PII [K04751]
glnA (dnl_57270): Glutamine synthetase [K01915; EC 6.3.1.2]
dnl_53710: Two component system response regulator, sigma factor 54 interaction domain-containing [K13599]
dnl_53570: Transcriptional regulator related to NifA, Fis family [K02584]
dnl_39820: Two component system response regulator/histidine kinase, PAS domain-containing [K07709; EC 2.7.13.3]
dnl_04490: Putative diguanylate cyclase [K07713]
dnl_16240: PAS modulated sigma54-dependent transcriptional regulator, Fis family [K07713]
zraR1 (dnl_25920): Two component system response regulator, sigma54-specific [K07713]
dnl_48270: Uncharacterized protein [K07803]
dnl_58230: PAS modulated sigma54-dependent transcriptional regulator, Fis family [K07714]
dnl_09850: Two component system response regulator [K07714]
dnl_15910: Sigma-54 interaction domain-containing protein [K07714]
dnl_31740: Two component system response regulator, sigma54-specific [K07714]
atoB (dnl_39850): Acetyl-CoA acetyltransferase [K00626; EC 2.3.1.9]
thlA (dnl_45950): Acetyl-CoA acetyltransferase [K00626; EC 2.3.1.9]
dnl_51930: Acetyl-CoA acetyltransferase [K00626; EC 2.3.1.9]
dnl_28410: Two component system histidine kinase [K02668; EC 2.7.13.3]
dnl_42690: Two component system response regulator, sigma54-specific [K02667]
rpoN (dnl_08450): RNA polymerase sigma 54 factor [K03092]
dnl_42680: Prepilin-type domain-containing protein [K02650]
dnl_33950: Two component system histidine kinase, HAMP and PAS domains-containing [K11383; EC 2.7.13.3]
dnl_33940: Two component system response regulator, sigma54-specific [K11384]
dnl_63610: NADH-ubiquinone oxidoreductase, 20 kDa subunit [K23548; EC 1.12.99.6]
dnl_05510: Periplasmic [NiFe] hydrogenase, small subunit [K23548; EC 1.12.99.6]
dnl_63620: Nickel-dependent hydrogenase [K23549; EC 1.12.99.6]
dnl_05500: Periplasmic [NiFe] hydrogenase, large subunit [K23549; EC 1.12.99.6]
cheR6 (dnl_61360): Chemotaxis protein methyltransferase [K00575; EC 2.1.1.80]
cheR1 (dnl_01460): Chemotaxis protein methyltransferase [K00575; EC 2.1.1.80]
dnl_01470: SAM-dependent methyltransferase, CheR-type [K00575; EC 2.1.1.80]
cheR2 (dnl_08560): Chemotaxis protein methyltransferase [K00575; EC 2.1.1.80]
cheR3 (dnl_39180): Chemotaxis protein methyltransferase [K00575; EC 2.1.1.80]
cheR4 (dnl_39320): Chemotaxis protein methyltransferase [K00575; EC 2.1.1.80]
cheR5 (dnl_40280): Chemotaxis protein methyltransferase [K00575; EC 2.1.1.80]
dnl_44670: Chemotaxis protein methyltransferase, CheR-like and tetratricopeptide repeat-containing [K00575; EC 2.1.1.80]
dnl_04860: Chemotaxis protein methyltransferase, cheR-type and cheB domains-containing [K13924; EC 2.1.1.80, 3.1.1.61]
dnl_04910: Chemotaxis protein methyltransferase, cheR-type and cheB domains-containing [K13924; EC 2.1.1.80, 3.1.1.61]
dnl_54000: Methyl-accepting chemotaxis protein, double CACHE domain-containing [K03406]
dnl_54300: Methyl-accepting chemotaxis protein, HBM sensor domain-containing [K03406]
dnl_59580: Methyl-accepting chemotaxis protein signailing domain-containing protein [K03406]
dnl_59830: Methyl-accepting chemotaxis protein signailing-domain-containing protein [K03406]
dnl_60070: Methyl-accepting chemotaxis protein domain-containing protein, double CACHE domain-containing [K03406]
dnl_61260: Methyl-accepting chemotaxis protein signailing-domain-containing protein, HAMP domain-containing [K03406]
dnl_61290: Methyl-accepting chemotaxis protein signailing-domain-containing protein, chase and HAMP domains-containing [K03406]
dnl_63500: Methyl-accepting chemotaxis protein, double CACHE domain-containing [K03406]
dnl_63760: Two component system response regulator/histidine kinase CheA-like, Hpt and CheW-like domains-containing [K03406]
dnl_01400: Methyl-accepting chemotaxis receptor protein [K03406]
dnl_01520: Methyl-accepting chemotaxis protein [K03406]
dnl_03640: Methyl-accepting chemotaxis protein, double CACHE domain-containing [K03406]
dnl_03660: Methyl-accepting chemotaxis protein signailing-domain-containing protein, HAMP domain-containing [K03406]
dnl_03670: Methyl-accepting chemotaxis protein domain-containing protein [K03406]
dnl_04430: Methyl-accepting chemotaxis protein signailling domain-containing protein, HAMP-domain-containing [K03406]
dnl_05210: Methyl-accepting chemotaxis protein domain-containing protein, HAMP and Chache 3/Cache 2 domains-containing [K03406]
dnl_05900: Methyl-accepting chemotaxis protein, HlyB domain-containing [K03406]
dnl_08170: Methyl-accepting chemotaxis protein, CACHE domain-containing [K03406]
dnl_11670: Methyl-accepting chemotaxis protein signailling domain-containing protein, double Cache domain-containing protein [K03406]
dnl_11680: Methyl-accepting chemotaxis protein signailling domain-containing protein, double cache domain-containing protein [K03406]
dnl_13310: Methyl-accepting chemotaxis protein signailing domain-containing protein [K03406]
dnl_15700: Methyl-accepting chemotaxis receptor protein [K03406]
dnl_18480: Methyl-accepting chemotaxis receptor protein, double cache and HAMP domains-containing [K03406]
dnl_18710: Methyl-accepting chemotaxis receptor domain-containing protein, nitrate/nitrite sensing domain-containing protein [K03406]
dnl_20480: Double Cache 2 domain-containing protein [K03406]
dnl_21460: Methyl-accepting chemotaxis receptor protein [K03406]
dnl_21470: Methyl-accepting chemotaxis protein, double Cache and HAMP domains-containing [K03406]
dnl_21990: Methyl-accepting chemotaxis protein signailing domain-containing protein [K03406]
dnl_22840: Methyl-accepting chemotaxis protein signaling domain-containing protein, double cache domain-containing protein [K03406]
dnl_23220: Methyl-accepting chemotaxis signailing-domain-containing protein, HAMP domain-containing [K03406]
dnl_26430: Methyl-accepting chemotaxis protein signailling domain-containing protein, PilZ domain-containing [K03406]
dnl_27990: Methyl-accepting chemotaxis protein signailing-domain-containing protein [K03406]
dnl_28810: Methyl-accepting chemotaxis protein signailing-domain-containing protein, HAMP domain-containing [K03406]
dnl_31500: Methyl-accepting chemotaxis protein, double CACHE and HAMP domains-containing [K03406]
dnl_33220: Methyl-accepting chemotaxis protein, DUF3365 [K03406]
dnl_33850: Methyl-accepting chemotaxis protein signailing domain-containing protein [K03406]
dnl_34390: Methyl-accepting chemotaxis protein domain-containing protein, double CACHE domain-containing [K03406]
dnl_34410: Methyl-accepting chemotaxis protein domain-containing protein [K03406]
dnl_34440: Methyl-accepting chemotaxis protein domain-containing protein, double CACHE domain-containing [K03406]
dnl_35180: Methyl-accepting chemotaxis protein signailing domain-containing protein, HAMP domain-containing [K03406]
dnl_35190: Methyl-accepting chemotaxis protein signailing domain-containing protein [K03406]
dnl_36810: Methyl-accepting chemotaxis protein signailing-domain-containing protein, HAMP domain-containing [K03406]
dnl_37380: Methyl-accepting chemotaxis protein signailing-domain-containing protein, HAMP domain-containing [K03406]
dnl_38640: Methyl-accepting chemotaxis receptor protein, HlyB-like [K03406]
dnl_39280: Methyl-accepting chemotaxis protein domain-containing protein [K03406]
dnl_40260: Methyl-accepting chemotaxis protein domain-containing protein [K03406]
dnl_40380: Methyl-accepting chemotaxis protein domain-containing protein [K03406]
dnl_41870: Methyl-accepting chemotaxis protein, double Cache and HAMP domains-containing [K03406]
dnl_44650: Methyl-accepting chemotaxis protein signailing-domain-containing protein [K03406]
dnl_46560: Methyl-accepting chemotaxis protein, double Cache and HAMP domains-containing [K03406]
dnl_46570: Efflux transporter, RND family [K03406]
dnl_46700: Methyl-accepting chemotaxis protein signailing domain-containing protein [K03406]
dnl_48070: Methyl-accepting chemotaxis protein signailling domain-containing protein, Cyclic nucleotide-binding domain-containing protein [K03406]
dnl_48880: Methyl-accepting chemotaxis protein signailling domain-containing protein, double Cache domain-containing protein [K03406]
dnl_50330: Methyl-accepting chemotaxis signailing domain-containing protein, double CACHE domain-containing [K03406]
dnl_51760: Methyl-accepting chemotaxis protein, double CACHE domain-containing [K03406]
dnl_53590: Methyl-accepting chemotaxis protein signailling domain-containing protein, HAMP-domain-containing [K03406]
dnl_13500: Methyl-accepting chemotaxis protein signailing domain-containing protein [K05874]
dnl_61270: Chemotaxis protein, CheW/CheV-like [K03408]
cheW1 (dnl_01410): Chemotaxis protein [K03408]
cheW2 (dnl_05200): Chemotaxis protein [K03408]
cheW3 (dnl_11180): Chemotaxis protein [K03408]
cheW4 (dnl_26850): Chemotaxis protein [K02659, K03408]
cheW6 (dnl_26890): Chemotaxis protein [K03408]
dnl_34400: CheW-like domain-containing-protein [K03408]
dnl_35170: CheW-like domain-containing protein [K03408]
cheW7 (dnl_39310): Chemotaxis protein [K03408]
cheW8 (dnl_39400): Chemotaxis protein [K03408]
cheW9 (dnl_40330): Chemotaxis protein [K03408]
cheW10 (dnl_44710): Chemotaxis protein [K03408]
dnl_44720: CheW-like domain-containing protein [K03408]
dnl_61330: Two component system histidine kinase, Hpt domain-containing [K03407; EC 2.7.13.3]
dnl_63750: Histidine kinase, Hpt domain-containing [K03407; EC 2.7.13.3]
dnl_01510: Two component system histidine kinase, CheA-like [K03407; EC 2.7.13.3]
dnl_02880: Two component system protein, CheW-like and ArcB sensor kinase domains-containing [K03407; EC 2.7.13.3]
dnl_05170: Chemotaxis protein, CheA-like [K03407; EC 2.7.13.3]
dnl_34450: Putative chemotaxis protein, CheA-like [K03407; EC 2.7.13.3]
dnl_35160: Two compoment system response regulator/histidine kinase, CheA-like [K03407; EC 2.7.13.3]
cheA1 (dnl_39300): Chemotaxis protein [K03407; EC 2.7.13.3]
cheA2 (dnl_39390): Chemotaxis protein [K03407; EC 2.7.13.3]
dnl_40290: Two component system histidine kinase, Hpt-family [K03407; EC 2.7.13.3]
dnl_40310: Histidine kinase, Hpt-family and CheW domain-containing [K03407; EC 2.7.13.3]
dnl_44690: Two component system response receiver/histidine kinase, CheW-like [K03407; EC 2.7.13.3]
cheA3 (dnl_53600): Chemotaxis protein [K03407; EC 2.7.13.3]
cheY12 (dnl_59860): Chemotaxis protein [K03413]
dnl_63730: Signal transduction response regulator, receiver domain-containing protein [K03413]
dnl_01480: Signal transduction response regulator, receiver domain-containing protein [K03413]
dnl_01500: Signal transduction response regulator, receiver domain-containing protein [K03413]
cheY3 (dnl_05190): Chemotaxis protein [K03413]
dnl_25680: Two component system response regulator [K03413]
cheY5 (dnl_39350): Chemotaxis protein [K03413]
cheY6 (dnl_39380): Chemotaxis protein [K03413]
cheY9 (dnl_40300): Chemotaxis protein [K03413]
cheY10 (dnl_40350): Chemotaxis protein [K03413]
cheY11 (dnl_40360): Chemotaxis protein [K03413]
cheB8 (dnl_61370): Protein-glutamate methylesterase/protein-glutamine glutaminase [K03412; EC 3.1.1.61, 3.5.1.44]
cheB1 (dnl_01420): Protein-glutamate methylesterase/protein-glutamine glutaminase [K03412; EC 3.1.1.61, 3.5.1.44]
cheB2 (dnl_01430): Protein-glutamate methylesterase/protein-glutamine glutaminase [K03412; EC 3.1.1.61, 3.5.1.44]
cheB3 (dnl_05130): Protein-glutamate methylesterase/protein-glutamine glutaminase [K03412; EC 3.1.1.61, 3.5.1.44]
dnl_05160: Two component system response regulator/histidine kinase, CheB domain-containing [K03412; EC 3.1.1.61, 3.5.1.44]
dnl_05260: Two component system response regulator/histidine kinase, CheB domain-containing and DUF4388 [K03412; EC 3.1.1.61, 3.5.1.44]
cheB4 (dnl_39190): Protein-glutamate methylesterase/protein-glutamine glutaminase [K03412; EC 3.1.1.61, 3.5.1.44]
cheB5 (dnl_39410): Protein-glutamate methylesterase/protein-glutamine glutaminase [K03412; EC 3.1.1.61, 3.5.1.44]
cheB6 (dnl_40220): Protein-glutamate methylesterase/protein-glutamine glutaminase [K03412; EC 3.1.1.61, 3.5.1.44]
cheB7 (dnl_44660): Protein-glutamate methylesterase/protein-glutamine glutaminase [K03412; EC 3.1.1.61, 3.5.1.44]
dnl_26900: Methyl-accepting chemotaxis protein signailing-domain-containing protein, HAMP domain-containing [K02660]
dnl_26870: Two component system response regulator/histidine kinase, CheW domain-containing [K06596]
dnl_26840: Two component system response regulator, DUF4388 [K02657]
dnl_63700: MCP methyltransferase, CheR-like [K13486]
dnl_63770: Methyl-accepting chemotaxis protein signailing-domain-containing protein [K13487]
dnl_02390: Chemotaxis protein, CheW/CheV-like [K13488]
dnl_63710: CheW-like domain-containing protein [K13489]
dnl_63720: Two component system response regulator/histidine kinase CheA-like, Hpt and CheW-like domains-containing [K13490]
dnl_63780: Methylesterase domain-containing protein, CheB-like [K13491; EC 3.1.1.61]
dnl_63650: Signal transduction response regulator, receiver domain-containing protein [K11443]
dnl_64120: Two component system sensor histidine kinase, PAS domain-containing [K13587; EC 2.7.13.3]
dctP3 (dnl_46540): C4-TRAP dicarboxylate transporter periplasmatic binding protein [K11688]
dctQ1 (dnl_23770): C4-dicarboxylate TRAP transporter small permease protein [K11689]
dctM4 (dnl_26630): C4-dicarboxylate TRAP transporter large permease protein [K11690]
dnl_41420: 4Fe-4S ferredoxin iron-sulfur binding domain-containing protein [K08358]
dnl_02290: Transcriptional regulator, Crp-type [K10914]
dnl_05880: Cyclic nucleotide-binding domain-containing protein, DUF4388 [K10914]
dnl_05890: Cyclic nucleotide-binding domain-containing protein, DUF4388 [K10914]
dnl_13790: Cyclic nucleotide-binding domain-containing protein [K10914]
dnl_17850: Cyclic nucleotide-binding protein, DUF4388 [K10914]
dnl_38930: Cyclic nucleotide-binding domain-containing protein [K10914]
dnl_54160: Two component system response regulator [K15012]
dnl_13300: Double cache domain-containing protein [K08738]
dnl_21980: Double Cache 2 domain-containing protein [K08738]
dnl_23420: Single Cache domain-containing protein [K08738]
cydA (dnl_13950): Cytochrome bd ubiquinol oxidase, subunit alpha [K00425; EC 7.1.1.7]
cydB (dnl_13940): Cytochrome bd ubiquinol oxidase, subunit beta [K00426; EC 7.1.1.7]
dnl_13890: Outer membrane efflux protein [K12340]
dnl_56100: SLBB domain-containing protein [K01991]
dnl_13460: Putative polysaccharide export protein [K01991]
dnl_14300: putative polysaccharide export protein [K01991]
dnl_17390: putative polysaccharide export protein, GfcE-like [K01991]
wecB2 (dnl_56730): UDP-N-acetylglucosamine 2-epimerase [K01791; EC 5.1.3.14]
wecB1 (dnl_14570): UDP-N-acetylglucosamine 2-epimerase [K01791; EC 5.1.3.14]
